Organism: Manihot esculenta
Source: MapMan bin assignment (MapMan store resource 540)

Genes assigned to this bin (18):
- LOC110619408 (metalloendoproteinase 3-MMP)
- LOC110609644 (metalloendoproteinase 4-MMP)
- manes.s021500
- manes.s016800
- LOC110618618 (metalloendoproteinase 3-MMP)
- manes.s021300
- manes.s020900
- LOC110604781 (metalloendoproteinase 1)
- manes.s021400
- LOC110617185 (metalloendoproteinase 5-MMP)
- LOC110619037 (metalloendoproteinase 3-MMP)
- LOC110619036 (metalloendoproteinase 3-MMP)
- manes.07g072700
- LOC110619536 (metalloendoproteinase 1)
- LOC110616172 (metalloendoproteinase 4-MMP)
- LOC110602542 (metalloendoproteinase 3-MMP)
- manes.s021200
- manes.s021000

MapMan bin: Protein homeostasis > proteolysis > metallopeptidase activities > M10-class metalloprotease (Matrixin)
Identifier: 19.4.5.3
Parent bin: Protein homeostasis > proteolysis > metallopeptidase activities
